Disease: spermatogenic failure 88
Species: Mus musculus
Database: Rat Genome Database disease ontology annotations
Description: A spermatogenic failure characterized by nonobstructive azoospermia due to prepachytene meiotic arrest of sperm that has material basis in homozygous or compound heterozygous mutation in the KASH5 gene on chromosome 19q13.33.
Identifier: DOID:0070587
Synonyms: SPGF88
Parent terms: is a autosomal recessive disease; is a spermatogenic failure
Evidence codes: ISO sequence orthology

Genes annotated directly (3):
- Kash5 (KASH domain containing 5): ISO from OMIM; ISO from ClinVar PMID:25741868
- Top6bl (TOP6B like initiator of meiotic double strand breaks): ISO from ClinVar
- Rad51ap2 (RAD51 associated protein 2): ISO from ClinVar PMID:25741868
